MapMan bin: Protein biosynthesis > ribosome biogenesis > small ribosomal subunit (SSU) > SSU processome > pre-40S ribosomal subunit nuclear assembly > assembly factor (UTP2/NOP14)
Species: Elaeis guineensis
Database: MapMan bin assignment (PLAZA 5.0)
Identifier: 17.1.3.2.1.6
Parent bin: Protein biosynthesis > ribosome biogenesis > small ribosomal subunit (SSU) > SSU processome > pre-40S ribosomal subunit nuclear assembly

Genes assigned to this bin (1):
- p5.00_sc00074_p0048
